Tetrahydrofolate interconversion in Plasmodium vinckei petteri

Class: One-carbon metabolism. Proteins placed by automatic annotation (unreviewed entries).

Other members. Genes: PVPCR_1302450 (W7ADQ3), PVPCR_1405340 (A0A6V7THF2)
